MapMan bin: RNA biosynthesis > RNA polymerase III-dependent transcription > TFIIIc transcription factor complex > component TFC7/Tau55
Species: Brassica oleracea
Database: MapMan bin assignment (PLAZA 5.0)
Identifier: 15.4.4.5
Parent bin: RNA biosynthesis > RNA polymerase III-dependent transcription > TFIIIc transcription factor complex

Genes assigned to this bin (2):
- BolC2t06755H
- BolC9t58901H
